# Plant reproduction > flowering > photoperiod pathway

Organism: Glycine max
Source: MapMan bin assignment (MapMan store resource 533)

Plant reproduction > flowering > photoperiod pathway > floral promoter (CONSTANS) (8):
LOC100782635, COL13, LOC100804201, COL10, COL8, LOC100794431, COL2a, COL2B

Plant reproduction > flowering > photoperiod pathway > transcriptional co-activator (FBH) (8):
- LOC100789855 (transcription factor bHLH122)
- LOC100810203 (transcription factor bHLH130)
- LOC100527723 (uncharacterized LOC100527723)
- LOC100814652 (transcription factor bHLH130)
- LOC100805812 (transcription factor bHLH122)
- LOC100803833 (transcription factor bHLH122)
- LOC100819605 (transcription factor bHLH130)
- LOC100796534 (transcription factor bHLH130)

Identifier: 28.1.1
Parent bin: Plant reproduction > flowering
Child terms with annotated genes: Plant reproduction > flowering > photoperiod pathway > floral promoter (CONSTANS) (8); Plant reproduction > flowering > photoperiod pathway > transcriptional co-activator (FBH) (8)
